# Cell cycle organisation > cell cycle control > regulation > MuvB/DREAM regulatory complexes > component LIN52-like

Organism: Glycine max
Source: MapMan bin assignment (PLAZA 5.0)

Genes assigned to this bin (2):
- LOC100802245 (uncharacterized LOC100802245)
- LOC100803861 (uncharacterized LOC100803861)

Identifier: 13.1.2.1.2
Parent bin: Cell cycle organisation > cell cycle control > regulation > MuvB/DREAM regulatory complexes
